A KEGG organism pathway
Organism: Streptococcus merionis (Prokaryotes > Bacteria > Bacilli > Streptococcus)
Genes are placed on KEGG's reference pathway by orthology. The organism may not use every step.

Reaction sequence 1
1) D-Glucose 1-phosphate => dTDP-glucose. dTTP + D-Glucose 1-phosphate <=> Diphosphate + dTDP-glucose (R02328, EC 2.7.7.24). Catalysed by glucose-1-phosphate thymidylyltransferase: rmlA (SAMEA4412692_0864).
2) dTDP-glucose => dTDP-4-oxo-6-deoxy-D-glucose. dTDP-glucose <=> dTDP-4-oxo-6-deoxy-D-glucose + H2O (R06513, EC 4.2.1.46). Catalysed by dTDP-glucose 4,6-dehydratase: rmlB (SAMEA4412692_0861).
3) dTDP-4-oxo-6-deoxy-D-glucose <=> dTDP-4-dehydro-beta-L-rhamnose (R06514, EC 5.1.3.13). Catalysed by dTDP-4-dehydrorhamnose 3,5-epimerase: cps19fO (SAMEA4412692_0863).
4) dTDP-4-dehydro-beta-L-rhamnose => dTDP-L-rhamnose. dTDP-L-rhamnose + NADP+ <=> dTDP-4-dehydro-beta-L-rhamnose + NADPH + H+ (R02777, EC 1.1.1.133). Catalysed by dTDP-4-dehydrorhamnose reductase: strL (SAMEA4412692_0858).

Further reactions
- UDP-glucose => UDP-glucuronate. UDP-glucose + H2O + 2 NAD+ <=> UDP-glucuronate + 2 NADH + 2 H+ (R00286, EC 1.1.1.22). Catalysed by UDPglucose 6-dehydrogenase: ugd (SAMEA4412692_0974).
- N-Acetylneuraminate <=> CMP-N-acetylneuraminate. CTP + N-Acetylneuraminate <=> Diphosphate + CMP-N-acetylneuraminate (R01117, EC 2.7.7.43). Catalysed by N-acylneuraminate cytidylyltransferase: cps16V (SAMEA4412692_0119).
- UDP-N-acetyl-alpha-D-glucosamine <=> UDP-N-acetyl-D-mannosamine (R00420, EC 5.1.3.14). Catalysed by UDP-N-acetylglucosamine 2-epimerase (non-hydrolysing): wecB (SAMEA4412692_0980).
- N-Glycoloyl-neuraminate <=> CMP-N-glycoloylneuraminate. CTP + N-Glycoloyl-neuraminate <=> Diphosphate + CMP-N-glycoloylneuraminate (R04215, EC 2.7.7.43). Catalysed by N-acylneuraminate cytidylyltransferase: cps16V.
- N-Acetylneuraminate => N-Acetyl-D-mannosamine. N-Acetylneuraminate <=> N-Acetyl-D-mannosamine + Pyruvate (R01811, EC 4.1.3.3). Catalysed by N-acetylneuraminate lyase: nanA (SAMEA4412692_1535).
- D-Glucose 1-phosphate <=> UDP-glucose. UTP + D-Glucose 1-phosphate <=> Diphosphate + UDP-glucose (R00289, EC 2.7.7.9). Catalysed by UTP--glucose-1-phosphate uridylyltransferase: gtaB (SAMEA4412692_2153).
- N-Acetyl-alpha-D-glucosamine 1-phosphate => UDP-N-acetyl-alpha-D-glucosamine. UTP + N-Acetyl-alpha-D-glucosamine 1-phosphate <=> Diphosphate + UDP-N-acetyl-alpha-D-glucosamine (R00416, EC 2.7.7.23). Catalysed by bifunctional UDP-N-acetylglucosamine pyrophosphorylase / glucosamine-1-phosphate N-acetyltransferase: glmU (SAMEA4412692_0284).

The pathway described above: O-Antigen nucleotide sugar biosynthesis - Streptococcus merionis
KEGG pathway smen00541
Class: Metabolism > Glycan biosynthesis and metabolism

Modules complete in this genome
- dTDP-L-Rha biosynthesis, Glc-1P => dTDP-L-Rha (M00793)
